Pathway: Biosynthesis of vancomycin group antibiotics - Deinococcus grandis
KEGG pathway dga01055
Organism: Deinococcus grandis (Prokaryotes > Bacteria > Deinococcota > Deinococcus)
Projected from a reference pathway through KEGG orthologs, so not all of it need apply to this organism.
Class: Metabolism > Metabolism of terpenoids and polyketides

Reactions
dTDP-glucose => dTDP-4-oxo-6-deoxy-D-glucose. dTDP-glucose <=> dTDP-4-oxo-6-deoxy-D-glucose + H2O (R06513, EC 4.2.1.46). Catalysed by dTDP-glucose 4,6-dehydratase: DEGR_29920.
(S)-4-Hydroxymandelate => 4-Hydroxyphenylglyoxylate. (S)-4-Hydroxymandelate + Oxygen <=> 4-Hydroxyphenylglyoxylate + Hydrogen peroxide (R06633, EC 1.1.3.46). Catalysed by 4-hydroxymandelate oxidase: DEGR_01180.
